A KEGG organism pathway
Organism: Labilibaculum antarcticum (Prokaryotes > Bacteria > Bacteroidota > Labilibaculum)
Genes are placed on KEGG's reference pathway by orthology. The organism may not use every step.

Reactions:
* 2-Oxo-3-hydroxy-4-phosphobutanoate <=> O-Phospho-4-hydroxy-L-threonine. O-Phospho-4-hydroxy-L-threonine + 2-Oxoglutarate <=> 2-Oxo-3-hydroxy-4-phosphobutanoate + L-Glutamate (R05085, EC 2.6.1.52). Catalysed by phosphoserine aminotransferase: ALGA_3109.
* 3-Amino-2-oxopropyl phosphate => Pyridoxine phosphate. 3-Amino-2-oxopropyl phosphate + 1-Deoxy-D-xylulose 5-phosphate <=> Pyridoxine phosphate + Orthophosphate + 2 H2O (R05838, EC 2.6.99.2). Catalysed by pyridoxine 5-phosphate synthase: ALGA_1089.
* Pyridoxine phosphate => Pyridoxal phosphate. Pyridoxine phosphate + Oxygen <=> Hydrogen peroxide + Pyridoxal phosphate (R00278, EC 1.4.3.5). Catalysed by pyridoxamine 5'-phosphate oxidase: ALGA_3188.
* O-Phospho-4-hydroxy-L-threonine => 4-Hydroxy-L-threonine. O-Phospho-4-hydroxy-L-threonine + H2O <=> 4-Hydroxy-L-threonine + Orthophosphate (R05086, EC 4.2.3.1). Catalysed by threonine synthase: ALGA_0382.
* Pyridoxine <=> Pyridoxal. Pyridoxine + Oxygen <=> Pyridoxal + Hydrogen peroxide (R01711, EC 1.4.3.5). Catalysed by pyridoxamine 5'-phosphate oxidase: ALGA_3188.
* Pyridoxamine phosphate => Pyridoxal phosphate. Pyridoxamine phosphate + H2O + Oxygen <=> Pyridoxal phosphate + Ammonia + Hydrogen peroxide (R00277, EC 1.4.3.5). Catalysed by pyridoxamine 5'-phosphate oxidase: ALGA_3188.
* Pyridoxamine <=> Pyridoxal. Pyridoxamine + H2O + Oxygen <=> Pyridoxal + Ammonia + Hydrogen peroxide (R01710, EC 1.4.3.5). Catalysed by pyridoxamine 5'-phosphate oxidase: ALGA_3188.

This pathway is Vitamin B6 metabolism - Labilibaculum antarcticum.
KEGG pathway mbas00750
Class: Metabolism > Metabolism of cofactors and vitamins
